A KEGG organism pathway
Organism: Aeromonas salmonicida subsp. salmonicida A449 (Prokaryotes > Bacteria > other Gammaproteobacteria > Aeromonas)
Projected from a reference pathway through KEGG orthologs, so not all of it need apply to this organism.

## Genes
  recJ (ASA_1036): RecJ single-stranded-DNA-specific exonuclease [K07462; EC 3.1.-.-]
  ssb (ASA_3997): single-strand binding protein [K03111]
  recF (ASA_0003): DNA replication and repair protein RecF [K03629]
  recO (ASA_3484): DNA repair protein RecO [K03584]
  recR (ASA_1825): recombination protein RecR [K06187]
  recA (ASA_3809): RecA protein [K03553]
  polA (ASA_4194): DNA polymerase I [K02335; EC 2.7.7.7]
  ruvA (ASA_0735): holliday junction DNA helicase RuvA [K03550]
  ruvB (ASA_0736): holliday junction DNA helicase RuvB [K03551; EC 5.6.2.4]
  ruvC (ASA_1283): crossover junction endodeoxyribonuclease RuvC [K01159; EC 3.1.21.10]
  recG (ASA_4113): ATP-dependent DNA helicase RecG [K03655; EC 5.6.2.4]
  recB (ASA_4021): exodeoxyribonuclease V, beta subunit [K03582; EC 3.1.11.5]
  recC (ASA_4022): exodeoxyribonuclease V, gamma subunit [K03583; EC 3.1.11.5]
  recD (ASA_4020): exodeoxyribonuclease V, alpha subunit [K03581; EC 3.1.11.5]
  dnaE (ASA_3145): DNA polymerase III, alpha subunit [K02337; EC 2.7.7.7]
  dnaN (ASA_0002): DNA polymerase III beta-subunit [K02338; EC 2.7.7.7]
  dnaX (ASA_2088): DNA polymerase III, subunits gamma and tau [K02343; EC 2.7.7.7]
  holA (ASA_1066): DNA polymerase III, delta subunit [K02340; EC 2.7.7.7]
  holB (ASA_2048): DNA polymerase III, delta' subunit [K02341; EC 2.7.7.7]
  dnaQ (ASA_1897): DNA polymerase III, epsilon subunit [K02342; EC 2.7.7.7]
  dnaQ (ASA_2787): DNA polymerase III, epsilon chain [K02342; EC 2.7.7.7]
  holC (ASA_3822): DNA polymerase III, chi subunit [K02339; EC 2.7.7.7]
  ASA_0722: conserved hypothetical protein [K02344; EC 2.7.7.7]
  priA (ASA_0128): primosomal protein N' [K04066; EC 5.6.2.4]
  ASA_0815: conserved hypothetical protein [K02317]

Name of this pathway: Homologous recombination - Aeromonas salmonicida subsp. salmonicida A449
KEGG pathway asa03440
Class: Genetic Information Processing > Replication and repair

Homologous recombination (HR) is essential for the accurate repair of DNA double-strand breaks (DSBs), potentially lethal lesions. HR takes place in the late S-G2 phase of the cell cycle and involves the generation of a single-stranded region of DNA, followed by strand invasion, formation of a Holliday junction, DNA synthesis using the intact strand as a template, branch migration and resolution. It is investigated that RecA/Rad51 family proteins play a central role. The breast cancer susceptibility protein Brca2 and the RecQ helicase BLM (Bloom syndrome mutated) are tumor suppressors that maintain genome integrity, at least in part, through HR.
